LPS lipid A biosynthesis in Neisseria wadsworthii 9715

Class: Bacterial outer membrane biogenesis. Proteins placed by automatic annotation (unreviewed entries).

Member: glucosamine-1-phosphate N-acetyltransferase (EC 2.3.1.157); UDP-N-acetylglucosamine diphosphorylase (EC 2.7.7.23). Genes: glmU (HMPREF9370_0412, G4CMV3)
  alpha-D-glucosamine 1-phosphate + acetyl-CoA = N-acetyl-alpha-D-glucosamine 1-phosphate + CoA + H(+) [RHEA:13725]
  N-acetyl-alpha-D-glucosamine 1-phosphate + UTP + H(+) = UDP-N-acetyl-alpha-D-glucosamine + diphosphate [RHEA:13509]
Member: UDP-3-O-(3-hydroxymyristoyl)glucosamine N-acyltransferase (EC 2.3.1.191). Genes: lpxD (HMPREF9370_2367, G4CTF7)
  a UDP-3-O-[(3R)-3-hydroxyacyl]-alpha-D-glucosamine + a (3R)-hydroxyacyl-[ACP] = a UDP-2-N,3-O-bis[(3R)-3-hydroxyacyl]-alpha-D-glucosamine + holo-[ACP] + H(+) [RHEA:53836]
Member: lipid-A-disaccharide synthase (EC 2.4.1.182). Genes: lpxB (HMPREF9370_2371, G4CTG1)
  a lipid X + a UDP-2-N,3-O-bis[(3R)-3-hydroxyacyl]-alpha-D-glucosamine = a lipid A disaccharide + UDP + H(+) [RHEA:67828]
